One subsystem of EMBL GEMs Agarivorans albus MKT 106, a genome-scale metabolic model of Agarivorans albus MKT 106: 128 reactions and 82 genes.
The model file names no subsystems; reactions are grouped by the subsystem or pathway that their identifiers have in BiGG, VMH, KEGG or MetaCyc, so a group may be only a fragment of its pathway.

reaction | equation | compartment | EC | gene rule | PMID
2',3'-cyclic-nucleotide phosphodiesterase (UMP) (periplasm) | 2',3'-Cyclic UMP + H2O -> 3'-UMP + H+ | periplasm | 3.1.4.16 | WP_040307493.1 | -
3'-nucleotidase (UMP) (periplasm) | 3'-UMP + H2O -> Phosphate + Uridine | periplasm | 3.1.3.6 | WP_040307493.1 | -
2',3'-cyclic-nucleotide phosphodiesterase (CMP) (periplasm) | 2',3'-Cyclic CMP + H2O -> 3'-cmp + H+ | periplasm | 3.1.4.16 | WP_040307493.1 | -
3'-nucleotidase (CMP) (periplasm) | 3'-cmp + H2O -> Cytidine + Phosphate | periplasm | 3.1.3.6 | WP_040307493.1 | -
2',3'-cyclic-nucleotide phosphodiesterase (AMP) (periplasm) | 2',3'-Cyclic AMP + H2O -> 3'-AMP + H+ | periplasm | 3.1.4.16 | WP_040307493.1 | -
3'-nucleotidase (AMP) (periplasm) | 3'-AMP + H2O -> Adenosine + Phosphate | periplasm | 3.1.3.6 | WP_040307493.1 | -
2',3'-cyclic-nucleotide phosphodiesterase (GMP) (periplasm) | 2',3'-Cyclic GMP + H2O -> 3'-GMP + H+ | periplasm | 3.1.4.16 | WP_040307493.1 | -
3'-nucleotidase (GMP) (periplasm) | 3'-GMP + H2O -> Guanosine + Phosphate | periplasm | 3.1.3.6 | WP_040307493.1 | -
Adenylate kinase | AMP + ATP <-> 2 ADP | cytosol | 2.7.4.3 | WP_016401043.1 | -
Adentylate kinase (GTP) | AMP + GTP <-> ADP + GDP | cytosol | 2.7.4.4 | WP_016401043.1 | -
Adenylate cyclase | ATP -> CAMP + Diphosphate | cytosol | 4.6.1.1 | WP_016400071.1 or WP_016403824.1 | -
3',5'-cyclic-nucleotide phosphodiesterase | CAMP + H2O -> AMP + H+ | cytosol | 3.1.4.53 | WP_016400559.1 or WP_016401454.1 or WP_040307380.1 | -
Ap4A synthetase | 2 ATP + H+ -> P1,P4-Bis(5'-adenosyl) tetraphosphate + Diphosphate | cytosol | 2.7.7 | WP_016400339.1 | -
Ap4A hydrolase | P1,P4-Bis(5'-adenosyl) tetraphosphate + H2O -> 2 ADP + 2 H+ | cytosol | 3.6.1.41 | WP_016402633.1 or WP_016403736.1 | -
ATP amine hydrolysis (spontaneous) | ATP + H+ + H2O -> ITP + Ammonium | cytosol | 3.5.4.18 | none (spontaneous) | -
Adentylate kinase (ITP) | AMP + ITP <-> ADP + IDP | cytosol | - | WP_016401043.1 | -
Nucleoside-triphosphatase (ITP) | H2O + ITP -> H+ + IDP + Phosphate | cytosol | 3.6.1.5 | WP_016400876.1 or WP_016402015.1 | -
Nucleoside triphosphate pyrophosphorylase (itp) | H2O + ITP -> H+ + IMP + Diphosphate | cytosol | 3.6.1.8 | WP_016401377.1 | -
5'-nucleotidase (IMP) | H2O + IMP -> Inosine + Phosphate | cytosol | 3.1.3.5 | WP_016402144.1 or WP_016402837.1 | -
Insosine kinase | ATP + Inosine -> ADP + H+ + IMP | cytosol | 2.7.1.73 | WP_016400522.1 | -
Purine-nucleoside phosphorylase (Inosine) | Inosine + Phosphate <-> Hypoxanthine + Alpha-D-Ribose 1-phosphate | cytosol | 2.4.2.15 | WP_016401416.1 | -
Hypoxanthine dehydrogenase | H2O + Hypoxanthine + NAD+ -> H+ + NADH + Xanthine | cytosol | 1.17.1.4 | WP_016400627.1 and WP_016400628.1 | -
Purine-nucleoside phosphorylase (Xanthosine) | Phosphate + Xanthosine <-> Alpha-D-Ribose 1-phosphate + Xanthine | cytosol | 2.4.2.1 | WP_016401416.1 | -
Purine-nucleoside phosphorylase (Adenosine) | Adenosine + Phosphate <-> Adenine + Alpha-D-Ribose 1-phosphate | cytosol | 2.4.2.1 | WP_016401416.1 | -
Adenine deaminase | Adenine + H+ + H2O -> Hypoxanthine + Ammonium | cytosol | 3.5.4.2 | WP_016403708.1 | -
Hypoxanthine phosphoribosyltransferase (Hypoxanthine) | Hypoxanthine + 5-Phospho-alpha-D-ribose 1-diphosphate -> IMP + Diphosphate | cytosol | 2.4.2.8 | WP_016400644.1 or WP_016400998.1 or WP_016400999.1 or WP_016403574.1 | -
Purine-nucleoside phosphorylase (Deoxyinosine) | Deoxyinosine + Phosphate <-> 2-Deoxy-D-ribose 1-phosphate + Hypoxanthine | cytosol | 2.4.2.4 | WP_016401416.1 | -
Deoxyuridine phosphorylase | Deoxyuridine + Phosphate <-> 2-Deoxy-D-ribose 1-phosphate + Uracil | cytosol | 2.4.2.4 | WP_016401416.1 or WP_016401418.1 | -
Purine-nucleoside phosphorylase (Deoxyadenosine) | Deoxyadenosine + Phosphate <-> 2-Deoxy-D-ribose 1-phosphate + Adenine | cytosol | 2.4.2.1 | WP_016401416.1 | -
Purine-nucleoside phosphorylase (Deoxyguanosine) | Deoxyguanosine + Phosphate <-> 2-Deoxy-D-ribose 1-phosphate + Guanine | cytosol | 2.4.2.4 | WP_016401416.1 | -
Thymidine phosphorylase | Phosphate + Thymidine <-> 2-Deoxy-D-ribose 1-phosphate + Thymine | cytosol | 2.4.2.4 | WP_016401418.1 | -
Guanine deaminase | Guanine + H+ + H2O -> Ammonium + Xanthine | cytosol | 3.5.4.3 | WP_016400632.1 | -
Xanthine dehydrogenase | H2O + NAD+ + Xanthine -> H+ + NADH + Urate | cytosol | 1.17.1.4 | WP_016400627.1 and WP_016400628.1 | -
Xanthine phosphoribosyltransferase | 5-Phospho-alpha-D-ribose 1-diphosphate + Xanthine -> Diphosphate + Xanthosine 5'-phosphate | cytosol | 2.4.2.8 | WP_016400998.1 or WP_016400999.1 | -
5'-nucleotidase (XMP) | H2O + Xanthosine 5'-phosphate -> Phosphate + Xanthosine | cytosol | 3.1.3.5 | WP_016402144.1 or WP_016402837.1 or WP_084681776.1 | -
Guanine phosphoribosyltransferase | Guanine + 5-Phospho-alpha-D-ribose 1-diphosphate -> GMP + Diphosphate | cytosol | 2.4.2.8 | WP_016400644.1 or WP_016400998.1 or WP_016400999.1 or WP_016403574.1 | -
Guanylate kinase (GMP:ATP) | ATP + GMP <-> ADP + GDP | cytosol | 2.7.4.8 | WP_016400212.1 | -
5'-nucleotidase (GMP) | GMP + H2O -> Guanosine + Phosphate | cytosol | 3.1.3.5 | WP_016402144.1 or WP_016402837.1 or WP_084681776.1 | -
Guanosine kinase | ATP + Guanosine -> ADP + GMP + H+ | cytosol | 2.7.1.73 | WP_016400522.1 | -
Purine-nucleoside phosphorylase (Guanosine) | Guanosine + Phosphate <-> Guanine + Alpha-D-Ribose 1-phosphate | cytosol | 2.4.2.15 | WP_016401416.1 | -
Pyrimidine-nucleoside phosphorylase (uracil) | Phosphate + Uridine <-> Alpha-D-Ribose 1-phosphate + Uracil | cytosol | 2.4.2.3 | WP_016402075.1 | -
Uracil phosphoribosyltransferase | 5-Phospho-alpha-D-ribose 1-diphosphate + Uracil -> Diphosphate + UMP | cytosol | 2.4.2.9 | WP_016403656.1 | -
5'-nucleotidase (UMP) | H2O + UMP -> Phosphate + Uridine | cytosol | 3.1.3.5 | WP_016401329.1 or WP_016401394.1 or WP_016402144.1 or WP_016402837.1 or WP_084681776.1 | -
Uridine kinase (GTP:Uridine) | GTP + Uridine -> GDP + H+ + UMP | cytosol | 2.7.1.48 | WP_016401799.1 | -
UMP kinase | ATP + UMP <-> ADP + UDP | cytosol | 2.7.4.4 | WP_016403458.1 or WP_040307020.1 | -
Adenine phosphoribosyltransferase | Adenine + 5-Phospho-alpha-D-ribose 1-diphosphate -> AMP + Diphosphate | cytosol | 2.4.2.8 | WP_016401140.1 | -
Cytosine deaminase | Cytosine + H+ + H2O -> Ammonium + Uracil | cytosol | 3.5.4.1 | WP_016399810.1 or WP_016402370.1 | -
Cytidylate kinase (CMP) | ATP + CMP <-> ADP + CDP | cytosol | 2.7.4.25 | WP_016403458.1 | -
Nucleoside-diphosphate kinase (ATP:CDP) | ATP + CDP <-> ADP + CTP | cytosol | 2.7.4.6 | WP_016401043.1 or WP_016401229.1 | -
Nucleoside-triphosphatase (CTP) | CTP + H2O -> CDP + H+ + Phosphate | cytosol | 3.6.1.5 | WP_016402015.1 | -
Ribonucleoside-diphosphate reductase (CDP) | CDP + Reduced thioredoxin -> DCDP + H2O + Oxidized thioredoxin | cytosol | 1.17.4.1 | WP_016400082.1 or WP_016401358.1 or (WP_016401726.1 and WP_016401727.1) or (WP_016400082.1 and WP_016401726.1 and WP_016401727.1) or (WP_016401358.1 and WP_016401726.1 and WP_016401727.1) | -
Cytidylate kinase (dCMP) | ATP + DCMP <-> ADP + DCDP | cytosol | 2.7.4.25 | WP_016403458.1 | -
Nucleoside-diphosphate kinase (ATP:dCDP) | ATP + DCDP <-> ADP + DCTP | cytosol | 2.7.4.6 | WP_016401043.1 or WP_016401229.1 | -
DCTP deaminase | DCTP + H+ + H2O -> DUTP + Ammonium | cytosol | 3.5.4.13 | WP_016404080.1 | -
DUTP diphosphatase | DUTP + H2O -> DUMP + H+ + Diphosphate | cytosol | 3.6.1.23 | WP_016400154.1 | -
5'-nucleotidase (dUMP) | DUMP + H2O -> Deoxyuridine + Phosphate | cytosol | 3.1.3.89 | WP_016401329.1 or WP_016401394.1 or WP_016402144.1 or WP_016402837.1 or WP_084681776.1 | -
Deoxyuridine kinase (ATP:Deoxyuridine) | ATP + Deoxyuridine -> ADP + DUMP + H+ | cytosol | 2.7.1.21 | WP_016403446.1 | -
Thymidylate synthase | DUMP + 5,10-Methylenetetrahydrofolate -> 7,8-Dihydrofolate + DTMP | cytosol | 2.1.1.45 | WP_016400953.1 or WP_016401318.1 | -
DTMP kinase | ATP + DTMP <-> ADP + DTDP | cytosol | 2.7.4.9 | WP_016403335.1 | -
Nucleoside-diphosphate kinase (ATP:dTDP) | ATP + DTDP <-> ADP + DTTP | cytosol | 2.7.4.6 | WP_016401043.1 or WP_016401229.1 | -
Nucleoside triphosphate pyrophosphorylase (dttp) | DTTP + H2O -> DTMP + H+ + Diphosphate | cytosol | 3.6.1.19 | WP_016402844.1 | -
5'-nucleotidase (dTMP) | DTMP + H2O -> Phosphate + Thymidine | cytosol | 3.1.3.89 | WP_016401329.1 or WP_016401394.1 or WP_016402144.1 or WP_016402837.1 or WP_084681776.1 | -
Thymidine kinase (ATP:thymidine) | ATP + Thymidine -> ADP + DTMP + H+ | cytosol | 2.7.1.21 | WP_016403446.1 | -
Uridylate kinase (dUMP) | ATP + DUMP <-> ADP + DUDP | cytosol | 2.7.4.9 | WP_040307020.1 | -
Nucleoside-diphosphate kinase (ATP:dUDP) | ATP + DUDP <-> ADP + DUTP | cytosol | 2.7.4.6 | WP_016401043.1 or WP_016401229.1 | -
Nucleoside triphosphate pyrophosphorylase (dctp) | DCTP + H2O -> DCMP + H+ + Diphosphate | cytosol | 3.6.1.65 | WP_016402844.1 | -
5'-nucleotidase (dCMP) | DCMP + H2O -> Deoxycytidine + Phosphate | cytosol | 3.1.3.89 | WP_016402144.1 or WP_016402837.1 or WP_084681776.1 | -
Deoxycytidine deaminase | Deoxycytidine + H+ + H2O -> Deoxyuridine + Ammonium | cytosol | 3.5.4.5 | WP_016401891.1 | -
Nucleoside triphosphate pyrophosphorylase (ctp) | CTP + H2O -> CMP + H+ + Diphosphate | cytosol | 3.6.1.8 | WP_016402844.1 | -
Ribonucleoside triphosphate reductase  CTP | CTP + Reduced thioredoxin -> DCTP + H2O + Oxidized thioredoxin | cytosol | 1.17.4.2 | WP_016401452.1 or WP_016403070.1 | -
Ribonucleoside-triphosphate reductase (CTP) (flavodoxin) | CTP + Flavodoxin (reduced) - obsolete -> DCTP + H2O + Flavodoxin (oxidized) - obsolete | cytosol | - | (WP_016401362.1 and WP_016401452.1) or (WP_016401452.1 and WP_016403240.1) or (WP_016401362.1 and WP_016401452.1 and WP_016402676.1 and WP_040307079.1) or (WP_016401452.1 and WP_016402676.1 and WP_016403240.1 and WP_040307079.1) | -
Ribonucleoside-triphosphate reductase (CTP) (flavodoxin) | CTP + 2 Flavodoxin reduced + 2 H+ -> DCTP + 2 Flavodoxin semi oxidized + H2O | cytosol | - | (WP_016401362.1 and WP_016401452.1) or (WP_016401452.1 and WP_016403240.1) or (WP_016401362.1 and WP_016401452.1 and WP_016402676.1 and WP_040307079.1) or (WP_016401452.1 and WP_016402676.1 and WP_016403240.1 and WP_040307079.1) | -
Diguanylate cyclase | 2 GTP -> 2 Diphosphate + Cyclic diguanosine monophosphate | cytosol | - | WP_016400209.1 or WP_016400230.1 or WP_016400297.1 or WP_016400354.1 or WP_016400785.1 or WP_016400786.1 or WP_016401168.1 or WP_016401205.1 or WP_016401623.1 or WP_016401865.1 or WP_016402441.1 or WP_016403422.1 or WP_016403976.1 or WP_051147620.1 or WP_084681727.1 or WP_084681758.1 or WP_084681794.1 | -
GTP amine hydrolysis (spontaneous) | GTP + H+ + H2O -> Ammonium + XTP | cytosol | - | none (spontaneous) | -
Nucleoside triphosphate pyrophosphorylase (xtp) | H2O + XTP -> H+ + Diphosphate + Xanthosine 5'-phosphate | cytosol | 3.6.1.66 | WP_016401377.1 | -
Linear diguanylate phosphodiesterase | H2O + 5-Phosphoguanylyl(3->5)guanosine -> 2 GMP + H+ | cytosol | - | - | -
Malonic semialdehyde reductase | H+ + Malonate semialdehyde + NADPH -> 3-Hydroxypropanoate + NADP+ | cytosol | 1.1.1.298 | WP_016402311.1 | -
Nucleoside-diphosphate kinase (ATP:GDP) | ATP + GDP <-> ADP + GTP | cytosol | 2.7.4.6 | WP_016401043.1 or WP_016401229.1 | -
Nucleoside-diphosphate kinase (ATP:UDP) | ATP + UDP <-> ADP + UTP | cytosol | 2.7.4.6 | WP_016401043.1 or WP_016401229.1 | -
Nucleoside triphosphate pyrophosphorylase (utp) | H2O + UTP -> H+ + Diphosphate + UMP | cytosol | 3.6.1.8 | WP_016402844.1 | -
Ribonucleoside triphosphate reductase  UTP | Reduced thioredoxin + UTP -> DUTP + H2O + Oxidized thioredoxin | cytosol | 1.17.4.2 | WP_016401452.1 or WP_016403070.1 | -
Ribonucleoside-triphosphate reductase (UTP) (flavodoxin) | UTP + Flavodoxin (reduced) - obsolete -> DUTP + H2O + Flavodoxin (oxidized) - obsolete | cytosol | - | (WP_016401362.1 and WP_016401452.1) or (WP_016401452.1 and WP_016403240.1) or (WP_016401362.1 and WP_016401452.1 and WP_016402676.1 and WP_040307079.1) or (WP_016401452.1 and WP_016402676.1 and WP_016403240.1 and WP_040307079.1) | -
Ribonucleoside-triphosphate reductase (UTP) (flavodoxin) | 2 Flavodoxin reduced + 2 H+ + UTP -> DUTP + 2 Flavodoxin semi oxidized + H2O | cytosol | - | (WP_016401362.1 and WP_016401452.1) or (WP_016401452.1 and WP_016403240.1) or (WP_016401362.1 and WP_016401452.1 and WP_016402676.1 and WP_040307079.1) or (WP_016401452.1 and WP_016402676.1 and WP_016403240.1 and WP_040307079.1) | -
Nicotinate-nucleotide adenylyltransferase | ATP + H+ + Nicotinate D-ribonucleotide <-> Deamino-NAD+ + Diphosphate | cytosol | 2.7.7.18 | WP_016402197.1 | -
5'-nucleotidase (XMP) | H2O + Xanthosine 5'-phosphate -> Phosphate + Xanthosine | periplasm | 3.1.3.5 | WP_016402144.1 | -
5'-nucleotidase (IMP) | H2O + IMP -> Inosine + Phosphate | periplasm | 3.1.3.5 | WP_016402144.1 | -
5'-nucleotidase (dIMP) (periplasm) | DIMP + H2O -> Deoxyinosine + Phosphate | periplasm | - | WP_016402144.1 | -
5'-nucleotidase (dUMP) | DUMP + H2O -> Deoxyuridine + Phosphate | periplasm | 3.1.3.89 | WP_016402144.1 | -
5'-nucleotidase (UMP) | H2O + UMP -> Phosphate + Uridine | periplasm | 3.1.3.5 | WP_016402144.1 | -
5'-nucleotidase (dCMP) | DCMP + H2O -> Deoxycytidine + Phosphate | periplasm | 3.1.3.89 | WP_016402144.1 | -
5'-nucleotidase (CMP) | CMP + H2O -> Cytidine + Phosphate | cytosol | 3.1.3.91 | WP_016402144.1 or WP_016402837.1 or WP_084681776.1 | -
Cytidine deaminase | Cytidine + H+ + H2O -> Ammonium + Uridine | cytosol | 3.5.4.5 | WP_016401891.1 | -
Cytidine kinase (GTP) | Cytidine + GTP -> CMP + GDP + H+ | cytosol | 2.7.1.48 | WP_016401799.1 | -
5'-nucleotidase (CMP) | CMP + H2O -> Cytidine + Phosphate | periplasm | 3.1.3.91 | WP_016402144.1 | -
5'-nucleotidase (dTMP) | DTMP + H2O -> Phosphate + Thymidine | periplasm | 3.1.3.89 | WP_016402144.1 | -
5'-nucleotidase (dAMP) | DAMP + H2O -> Deoxyadenosine + Phosphate | periplasm | 3.1.3.89 | WP_016402144.1 | -
5'-nucleotidase (AMP) | AMP + H2O -> Adenosine + Phosphate | cytosol | 3.1.3.5 | WP_016402144.1 or WP_016402837.1 or WP_084681776.1 | -
Adenosine deaminase | Adenosine + H+ + H2O -> Inosine + Ammonium | cytosol | 3.5.4.4 | WP_016400387.1 or WP_016401132.1 | -
Adenosine kinase | Adenosine + ATP -> ADP + AMP + H+ | cytosol | 2.7.1.74 | WP_016401043.1 | -
5'-nucleotidase (AMP) | AMP + H2O -> Adenosine + Phosphate | periplasm | 3.1.3.5 | WP_016402144.1 | -
5'-nucleotidase (dGMP) | DGMP + H2O -> Deoxyguanosine + Phosphate | periplasm | 3.1.3.89 | WP_016402144.1 | -
5'-nucleotidase (GMP) | GMP + H2O -> Guanosine + Phosphate | periplasm | 3.1.3.5 | WP_016402144.1 | -
Nucleoside-triphosphatase (GTP) | GTP + H2O -> GDP + H+ + Phosphate | cytosol | 3.6.5.6 | WP_016402015.1 | -
Nucleoside triphosphate pyrophosphorylase (gtp) | GTP + H2O -> GMP + H+ + Diphosphate | cytosol | 3.6.1.8 | WP_016400793.1 or WP_016402844.1 | -
Nucleoside triphosphate pyrophosphorylase (atp) | ATP + H2O -> AMP + H+ + Diphosphate | cytosol | 3.6.1.8 | WP_016402844.1 | -
Nucleoside triphosphate tripolyhydrolase | GTP + H2O -> Guanosine + Inorganic triphosphate | cytosol | - | WP_016400508.1 or WP_016401733.1 | -
Ribonucleoside-diphosphate reductase (ADP) | ADP + Reduced thioredoxin -> DADP + H2O + Oxidized thioredoxin | cytosol | 1.17.4.1 | WP_016400082.1 or WP_016401358.1 or (WP_016401726.1 and WP_016401727.1) or (WP_016400082.1 and WP_016401726.1 and WP_016401727.1) or (WP_016401358.1 and WP_016401726.1 and WP_016401727.1) | -
Deoxyadenylate kinase | ATP + DAMP <-> ADP + DADP | cytosol | 2.7.4.3 | WP_016401043.1 or WP_016401673.1 | -
Nucleoside-diphosphate kinase (ATP:dADP) | ATP + DADP <-> ADP + DATP | cytosol | 2.7.4.6 | WP_016401043.1 or WP_016401229.1 | -
DATP amine hydrolysis (spontaneous) | DATP + H+ + H2O -> DITP + Ammonium | cytosol | - | none (spontaneous) | -
Nucleoside triphosphate pyrophosphorylase (ditp) | DITP + H2O -> DIMP + H+ + Diphosphate | cytosol | 3.6.1.66 | WP_016401377.1 | -
5'-nucleotidase (dIMP) | DIMP + H2O -> Deoxyinosine + Phosphate | cytosol | - | WP_016402837.1 | -
Nucleoside triphosphate pyrophosphorylase (datp) | DATP + H2O -> DAMP + H+ + Diphosphate | cytosol | 3.6.1.19 | WP_016402844.1 | -
5'-nucleotidase (dAMP) | DAMP + H2O -> Deoxyadenosine + Phosphate | cytosol | 3.1.3.89 | WP_016402144.1 or WP_016402837.1 or WP_084681776.1 | -
Deoxyadenosine deaminase | Deoxyadenosine + H+ + H2O -> Deoxyinosine + Ammonium | cytosol | 3.5.4.4 | WP_016400387.1 or WP_016401132.1 | -
Ribonucleoside-diphosphate reductase (GDP) | GDP + Reduced thioredoxin -> DGDP + H2O + Oxidized thioredoxin | cytosol | 1.17.4.1 | WP_016400082.1 or WP_016401358.1 or (WP_016401726.1 and WP_016401727.1) or (WP_016400082.1 and WP_016401726.1 and WP_016401727.1) or (WP_016401358.1 and WP_016401726.1 and WP_016401727.1) | -
Deoxyguanylate kinase (dGMP:ATP) | ATP + DGMP <-> ADP + DGDP | cytosol | 2.7.4.8 | WP_016400212.1 | -
Nucleoside-diphosphate kinase (ATP:dGDP) | ATP + DGDP <-> ADP + DGTP | cytosol | 2.7.4.6 | WP_016401043.1 or WP_016401229.1 | -
Nucleoside triphosphate pyrophosphorylase (dgtp) | DGTP + H2O -> DGMP + H+ + Diphosphate | cytosol | 3.6.1.19 | WP_016400793.1 or WP_016402844.1 | -
5'-nucleotidase (dGMP) | DGMP + H2O -> Deoxyguanosine + Phosphate | cytosol | 3.1.3.89 | WP_016402144.1 or WP_016402837.1 or WP_084681776.1 | -
Nucleoside triphosphate tripolyhydrolase | DGTP + H2O -> Deoxyguanosine + Inorganic triphosphate | cytosol | 3.1.5.1 | WP_016400508.1 or WP_016401733.1 | -
Ribonucleoside-diphosphate reductase (UDP) | Reduced thioredoxin + UDP -> DUDP + H2O + Oxidized thioredoxin | cytosol | 1.17.4.1 | WP_016400082.1 or WP_016401358.1 or (WP_016401726.1 and WP_016401727.1) or (WP_016400082.1 and WP_016401726.1 and WP_016401727.1) or (WP_016401358.1 and WP_016401726.1 and WP_016401727.1) | -
Ribonucleoside triphosphate reductase  ATP | ATP + Reduced thioredoxin -> DATP + H2O + Oxidized thioredoxin | cytosol | 1.17.4.2 | WP_016401452.1 or WP_016403070.1 | -
Ribonucleoside-triphosphate reductase (ATP) (flavodoxin) | ATP + Flavodoxin (reduced) - obsolete -> DATP + H2O + Flavodoxin (oxidized) - obsolete | cytosol | - | (WP_016401362.1 and WP_016401452.1) or (WP_016401452.1 and WP_016403240.1) or (WP_016401362.1 and WP_016401452.1 and WP_016402676.1 and WP_040307079.1) or (WP_016401452.1 and WP_016402676.1 and WP_016403240.1 and WP_040307079.1) | -
Ribonucleoside-triphosphate reductase (ATP) (flavodoxin) | ATP + 2 Flavodoxin reduced + 2 H+ -> DATP + 2 Flavodoxin semi oxidized + H2O | cytosol | - | (WP_016401362.1 and WP_016401452.1) or (WP_016401452.1 and WP_016403240.1) or (WP_016401362.1 and WP_016401452.1 and WP_016402676.1 and WP_040307079.1) or (WP_016401452.1 and WP_016402676.1 and WP_016403240.1 and WP_040307079.1) | -
Ribonucleoside triphosphate reductase  GTP | GTP + Reduced thioredoxin -> DGTP + H2O + Oxidized thioredoxin | cytosol | 1.17.4.2 | WP_016401452.1 or WP_016403070.1 | -
Ribonucleoside-triphosphate reductase (GTP) (flavodoxin) | GTP + Flavodoxin (reduced) - obsolete -> DGTP + H2O + Flavodoxin (oxidized) - obsolete | cytosol | - | (WP_016401362.1 and WP_016401452.1) or (WP_016401452.1 and WP_016403240.1) or (WP_016401362.1 and WP_016401452.1 and WP_016402676.1 and WP_040307079.1) or (WP_016401452.1 and WP_016402676.1 and WP_016403240.1 and WP_040307079.1) | -
Ribonucleoside-triphosphate reductase (GTP) (flavodoxin) | 2 Flavodoxin reduced + GTP + 2 H+ -> DGTP + 2 Flavodoxin semi oxidized + H2O | cytosol | - | (WP_016401362.1 and WP_016401452.1) or (WP_016401452.1 and WP_016403240.1) or (WP_016401362.1 and WP_016401452.1 and WP_016402676.1 and WP_040307079.1) or (WP_016401452.1 and WP_016402676.1 and WP_016403240.1 and WP_040307079.1) | -

Genes: WP_040307493.1, WP_016400387.1, WP_016401132.1, WP_016403708.1, WP_016401043.1, WP_016400071.1, WP_016403824.1, WP_016401140.1, WP_016402633.1, WP_016403736.1, WP_016400339.1, WP_016399810.1, WP_016402370.1, WP_016401891.1, WP_016401799.1, WP_016403458.1, WP_016401673.1, WP_016404080.1, WP_016400212.1, WP_016400209.1, WP_016400230.1, WP_016400297.1, WP_016400354.1, WP_016400785.1, WP_016400786.1, WP_016401168.1, WP_016401205.1, WP_016401623.1, WP_016401865.1, WP_016402441.1, WP_016403422.1, WP_016403976.1, WP_051147620.1, WP_084681727.1, WP_084681758.1, WP_084681794.1, WP_016403335.1, WP_016403446.1, WP_016401416.1, WP_016401418.1, WP_016400154.1, WP_016400522.1, WP_016400632.1, WP_016400644.1, WP_016400998.1, WP_016400999.1, WP_016403574.1, WP_016400627.1, WP_016400628.1, WP_016402311.1, WP_016401229.1, WP_016402197.1, WP_016401329.1, WP_016401394.1, WP_016402144.1, WP_016402837.1, WP_084681776.1, WP_016400876.1, WP_016402015.1, WP_016400793.1, WP_016402844.1, WP_016401377.1, WP_016400508.1, WP_016401733.1, WP_016400559.1, WP_016401454.1, WP_040307380.1, WP_016402075.1, WP_016400082.1, WP_016401358.1, WP_016401726.1, WP_016401727.1, WP_016401452.1, WP_016403070.1, WP_016401362.1, WP_016403240.1, WP_016402676.1, WP_040307079.1, WP_016400953.1, WP_016401318.1, WP_040307020.1, WP_016403656.1

Subsystem: Nucleotide Salvage Pathway